L-phenylalanine degradation in Cepphus grylle

Class: Amino-acid degradation. Proteins placed by automatic annotation (unreviewed entries).

Sub-pathway: acetoacetate and fumarate from L-phenylalanine
Step 1 of 6: phenylalanine 4-monooxygenase (EC 1.14.16.1). Genes: Pah (CEPGRY_R13674, A0A7L3RAK5)
  (6R)-L-erythro-5,6,7,8-tetrahydrobiopterin + L-phenylalanine + O2 = (4aS,6R)-4a-hydroxy-L-erythro-5,6,7,8-tetrahydrobiopterin + L-tyrosine [RHEA:20273]
Step 2 of 6: tyrosine transaminase (EC 2.6.1.5); aromatic-amino-acid transaminase (EC 2.6.1.57). Genes: Tat (CEPGRY_R14175, A0A7L3RRB9)
  L-tyrosine + 2-oxoglutarate = 3-(4-hydroxyphenyl)pyruvate + L-glutamate [RHEA:15093]
Step 4 of 6: homogentisate 1,2-dioxygenase (EC 1.13.11.5). Genes: Hgd (CEPGRY_R04775, A0A7L3RQG5)
  homogentisate + O2 = 4-maleylacetoacetate + H(+) [RHEA:15449]
Step 5 of 6: maleylacetoacetate isomerase (EC 5.2.1.2); glutathione transferase (EC 2.5.1.18). Genes: Gstz1 (CEPGRY_R00428, A0A7L3RRS1)
  4-maleylacetoacetate = 4-fumarylacetoacetate [RHEA:14817]
  RX + glutathione = an S-substituted glutathione + a halide anion + H(+) [RHEA:16437]
Step 6 of 6: fumarylacetoacetase (EC 3.7.1.2). Genes: Fah (CEPGRY_R06516, A0A7L3RTC6)
  4-fumarylacetoacetate + H2O = acetoacetate + fumarate + H(+) [RHEA:10244]
